5,6,7,8-tetrahydromethanopterin biosynthesis in Halorientalis pallida

Class: Cofactor biosynthesis. Proteins placed by automatic annotation (unreviewed entries).

Member: GTP cyclohydrolase IV (EC 3.5.4.39). Genes: mptA (EAF64_04850, A0A498L861)
  GTP + H2O = 7,8-dihydroneopterin 2',3'-cyclic phosphate + formate + diphosphate + H(+) [RHEA:25860]
Member: beta-ribofuranosylphenol 5'-phosphate synthase (EC 2.4.2.54). Genes: EAF64_03765 (A0A498L372)
  5-phospho-alpha-D-ribose 1-diphosphate + 4-hydroxybenzoate + H(+) = 4-(beta-D-ribofuranosyl)phenol 5'-phosphate + CO2 + diphosphate [RHEA:48556]
